Organism: Trifolium pratense
Source: MapMan bin assignment (PLAZA 5.0)

Genes assigned to this bin (2):
- TPR.G30287
- TPR.G30295

MapMan bin: Cell cycle organisation > mitosis and meiosis > sister chromatid separation > spindle assembly checkpoint machinery > checkpoint protein (TANMEI)
Identifier: 13.3.4.5.7
Parent bin: Cell cycle organisation > mitosis and meiosis > sister chromatid separation > spindle assembly checkpoint machinery
